# MAPK signaling pathway - yeast - Saccharomyces cerevisiae (budding yeast)
KEGG pathway sce04011
Organism: Saccharomyces cerevisiae (budding yeast) (Eukaryotes > Fungi > Ascomycetes > Saccharomycetes)
Class: Environmental Information Processing > Signal transduction

The S. cerevisiae genome encodes multiple MAP kinase orthologs. One (Fus3) mediates cellular response to peptide pheromones. Another (Kss1) permits adjustment to nutrient limiting conditions. A third (Hog1) is necessary for survival under hyperosmotic conditions. A fourth (Slt2/Mpk1) is required for repair of injuries to the cell wall. As in mammalian cells, these pathways consist of a conserved module in which three kinases phosphorylate each other in sequence. The MAPK is phosphorylated by the MAPK/ERK kinase (MEK), which is itself phosphorylated by a MEK kinase (MEKK).

## Interactions and regulation
- Key: -> activation, -| inhibition, => induced expression, =| repressed expression, --- binding, -+- dissociation, ..> indirect effect, -/- lost interaction, ... state change.
- BAR1 -| MF(ALPHA)2/MF(ALPHA)1
- MF(ALPHA)2/MF(ALPHA)1 -> STE2
- STE2 -> GPA1
- GPA1 -+- the complex of STE18 + STE4
- the complex of STE18 + STE4 -> FAR1; the complex of STE20 + CLA4/SKM1
- the complex of STE18 + STE4 --- STE5
- FAR1 --- CDC24
- CDC24 -> CDC42
- CDC42 -> the complex of STE20 + CLA4/SKM1; BNI1
- YCK1/YCK2 -| STE2; STE3 (phosphorylation)
- STE3 -> GPA1
- RSP5 -| STE2; STE3 (ubiquitination)
- SST2 -| GPA1
- RGA2/RGA1 -| CDC42
- BEM3 -| CDC42
- BEM1 --- CDC42; the complex of STE20 + CLA4/SKM1; CDC24
- STE20 -> STE11 (phosphorylation)
- STE11 -> STE7 (phosphorylation)
- STE7 -> FUS3/KSS1 (phosphorylation)
- FUS3/KSS1 -> BNI1; STE12; FAR1 (phosphorylation)
- FUS3/KSS1 -| DIG2/DIG1 (phosphorylation)
- DIG2/DIG1 -| STE12
- STE12 --- MCM1
- STE12 => FUS1
- FAR1 -| the complex of CLN1/CLN2 + CDC28
- STE50 --- STE11
- PTP3/PTP2 -| FUS3/KSS1 (dephosphorylation)
- MSG5 -| FUS3/KSS1 (dephosphorylation)
- MFA1/MFA2 -> STE3
- PKH3/PKH1/PKH2 -> PKC1 (phosphorylation)
- PKC1 -> BCK1 (phosphorylation)
- BCK1 -> MKK1/MKK2 (phosphorylation)
- MKK1/MKK2 -> SLT2; KDX1 (phosphorylation)
- SLT2 -> RLM1 (phosphorylation)
- SLT2 -> PAF1; the complex of SWI4 + SWI6
- SLT2 -| MIH1 (indirect effect)
- MIH1 -> the complex of CDC28 + CLB1/CLB2 (dephosphorylation)
- PAF1 => GSC2/FKS1/FKS3
- RLM1 => GSC2/FKS1/FKS3
- RLM1 -> KDX1
- KDX1 -> PAF1; the complex of SWI4 + SWI6
- SDP1 -| SLT2 (dephosphorylation)
- PTP3/PTP2 -| SLT2 (dephosphorylation)
- MSG5 -| SLT2 (dephosphorylation)
- WSC2/WSC3/SLG1 -> ROM1/ROM2
- ROM1/ROM2 -> RHO1
- RHO1 -> PKC1; the complex of BNR1 + BNI1
- MTL1/MID2 -> ROM1/ROM2
- TUS1 -> RHO1
- BEM2 -| RHO1
- SAC7 -| RHO1
- SPA2 -> MKK1/MKK2; SLT2
- SWI6 => GSC2/FKS1/FKS3
- the complex of MSB2 + HKR1 -> CDC42
- CDC42 -> the complex of CLA4/SKM1 + STE20
- CDC42 --- STE50
- the complex of CLA4/SKM1 + STE20 -> STE11 (phosphorylation)
- STE11 -> PBS2 (phosphorylation)
- PBS2 -> HOG1 (phosphorylation)
- HOG1 -> HOT1; SMP1; MSN4/MSN2; SIC1 (phosphorylation)
- HOG1 -| SKO1; the complex of HSL1 + HSL7 (phosphorylation)
- MSN4/MSN2 --- MCM1
- MSN4/MSN2 => CTA1/CTT1
- SMP1 => GPD1/GPD2
- HOT1 => GPD1/GPD2
- SIC1 -| the complex of CDC28 + CLB6/CLB5
- SKO1 -> the complex of CYC8 + TUP1
- SKO1 -| GRE2 (expression)
- the complex of CYC8 + TUP1 -| GRE2 (expression)
- the complex of HSL1 + HSL7 -| SWE1
- SWE1 -| the complex of CDC28 + CLB1/CLB2 (phosphorylation)
- MSB2 -> SHO1 (indirect effect)
- SHO1 -> CDC42
- SHO1 --- STE11; STE50; PBS2
- OPY2 --- STE50
- SLN1 -> YPD1 (phosphorylation)
- YPD1 -| SSK1 (phosphorylation)
- SSK1 -> SSK22/SSK2 (phosphorylation)
- SSK22/SSK2 -> PBS2 (phosphorylation)
- PTC1 -| HOG1 (dephosphorylation)
- PTP3/PTP2 -| HOG1 (dephosphorylation)
- MKC7/YPS1 -> MSB2
- MSB2 -> SHO1
- MSB2 --- CDC42
- SHO1 -> CDC24
- CDC42 -> STE20; BMH2/BMH1
- BMH2/BMH1 -> STE20
- STE12 --- TEC1; MSS11
- STE12 => FLO11
- STE50 -> STE11
- OPY2 -> STE50

## Genes
- CDC24 (YAL041W): Rho family guanine nucleotide exchange factor CDC24 [K11236]
- FUS3 (YBL016W): mitogen-activated serine/threonine-protein kinase FUS3 [K04371; EC 2.7.11.24]
- PKC1 (YBL105C): protein kinase C [K02677; EC 2.7.11.13]
- TEC1 (YBR083W): Tec1p [K09448]
- CYC8 (YBR112C): transcription regulator CYC8 [K06665]
- HSL7 (YBR133C): protein arginine N-methyltransferase [K02516; EC 2.1.1.320]
- CDC28 (YBR160W): cyclin-dependent serine/threonine-protein kinase CDC28 [K04563; EC 2.7.11.22]
- SMP1 (YBR182C): Smp1p [K19807]
- BEM1 (YBR200W): phosphatidylinositol-3-phosphate-binding protein BEM1 [K11237]
- PAF1 (YBR279W): Paf1p [K15174]
- FUS1 (YCL027W): Fus1p [K11243]
- STE50 (YCL032W): Ste50p [K19841]
- SSK22 (YCR073C): mitogen-activated protein kinase kinase kinase SSK22 [K11230; EC 2.7.11.25]
- TUP1 (YCR084C): chromatin-silencing transcriptional regulator TUP1 [K06666]
- PTC1 (YDL006W): type 2C protein phosphatase PTC1 [K19704; EC 3.1.3.16]
- GPD1 (YDL022W): glycerol-3-phosphate dehydrogenase (NAD(+)) GPD1 [K00006; EC 1.1.1.8]
- STE7 (YDL159W): mitogen-activated protein kinase kinase STE7 [K11226; EC 2.7.12.2]
- YPD1 (YDL235C): Ypd1p [K11232]
- BMH2 (YDR099W): 14-3-3 family protein BMH2 [K06630]
- STE5 (YDR103W): Ste5p [K11239]
- MKC7 (YDR144C): aspartyl protease [K06009; EC 3.4.23.41]
- MSS4 (YDR208W): 1-phosphatidylinositol-4-phosphate 5-kinase [K00889; EC 2.7.1.68]
- CTA1 (YDR256C): catalase A [K03781; EC 1.11.1.6]
- RGA2 (YDR379W): GTPase-activating protein RGA2 [K19839]
- SAC7 (YDR389W): GTPase-activating protein SAC7 [K19845]
- HKR1 (YDR420W): Hkr1p [K19848]
- MFA1 (YDR461W): mating pheromone A [K11235]
- PKH3 (YDR466W): protein kinase PKH3 [K06276; EC 2.7.11.1]
- DIG2 (YDR480W): Dig2p [K11242]
- PKH1 (YDR490C): serine/threonine protein kinase PKH1 [K06276; EC 2.7.11.1]
- PTP3 (YER075C): tyrosine protein phosphatase PTP3 [K19806; EC 3.1.3.48]
- SWI4 (YER111C): SBF complex DNA-binding subunit SWI4 [K06649]
- SHO1 (YER118C): osmosensor SHO1 [K11246]
- RSP5 (YER125W): NEDD4 family E3 ubiquitin-protein ligase [K10591; EC 2.3.2.26]
- BEM2 (YER155C): GTPase-activating protein BEM2 [K19844]
- BMH1 (YER177W): 14-3-3 family protein BMH1 [K06630]
- STE2 (YFL026W): alpha-factor pheromone receptor STE2 [K11213]
- MF(ALPHA)2 (YGL089C): Mf(Alpha)2p [K11234]
- MSB2 (YGR014W): Msb2p [K19849]
- MTL1 (YGR023W): Mtl1p [K11245]
- GSC2 (YGR032W): 1,3-beta-glucan synthase GSC2 [K00706; EC 2.4.1.34]
- KSS1 (YGR040W): mitogen-activated serine/threonine-protein kinase KSS1 [K04371; EC 2.7.11.24]
- ROM1 (YGR070W): Rho family guanine nucleotide exchange factor ROM1 [K19842]
- CTT1 (YGR088W): catalase T [K03781; EC 1.11.1.6]
- CLB1 (YGR108W): B-type cyclin CLB1 [K02220]
- CLB6 (YGR109C): B-type cyclin CLB6 [K06651]
- STE20 (YHL007C): mitogen-activated protein kinase kinase kinase kinase STE20 [K04409; EC 2.7.11.1]
- GPA1 (YHR005C): guanine nucleotide-binding protein subunit alpha [K19860]
- SLT2 (YHR030C): mitogen-activated serine/threonine-protein kinase SLT2 [K04464; EC 2.7.11.24]
- STE12 (YHR084W): homeodomain family transcription factor STE12 [K11215]
- YCK1 (YHR135C): serine/threonine protein kinase YCK1 [K02218; EC 2.7.11.1]
- BAR1 (YIL015W): aspartyl protease BAR1 [K01383; EC 3.4.23.35]
- SDP1 (YIL113W): mitogen-activated protein kinase tyrosine protein phosphatase SDP1 [K19812; EC 3.1.3.48]
- SLN1 (YIL147C): histidine kinase [K11231; EC 2.7.13.3]
- BNR1 (YIL159W): formin BNR1 [K17971]
- FLO11 (YIR019C): Flo11p [K19851]
- BCK1 (YJL095W): mitogen-activated protein kinase kinase kinase BCK1 [K11229; EC 2.7.11.25]
- PBS2 (YJL128C): mitogen-activated protein kinase kinase PBS2 [K11227; EC 2.7.12.2]
- FAR1 (YJL157C): cyclin-dependent protein serine/threonine kinase inhibiting protein FAR1 [K06652]
- SWE1 (YJL187C): tyrosine protein kinase SWE1 [K03114; EC 2.7.11.1]
- STE18 (YJR086W): Ste18p [K07973]
- MSN4 (YKL062W): stress-responsive transcriptional activator MSN4 [K09468]
- HSL1 (YKL101W): protein kinase HSL1 [K02515; EC 2.7.11.-]
- KDX1 (YKL161C): putative protein kinase KDX1 [K19847]
- STE3 (YKL178C): Ste3p [K04627]
- SPA2 (YLL021W): Spa2p [K19846]
- SSK1 (YLR006C): mitogen-activated protein kinase kinase kinase SSK1 [K11233]
- SIC1 (YLR079W): cyclin-dependent protein serine/threonine kinase inhibiting protein SIC1 [K03085]
- HOG1 (YLR113W): mitogen-activated protein kinase HOG1 [K04441; EC 2.7.11.24]
- YPS1 (YLR120C): aspartyl protease [K06009; EC 3.4.23.41]
- SWI6 (YLR182W): transcriptional regulator SWI6 [K06648]
- CDC42 (YLR229C): Rho family GTPase CDC42 [K04393]
- STT4 (YLR305C): 1-phosphatidylinositol 4-kinase STT4 [K00888; EC 2.7.1.67]
- MID2 (YLR332W): Mid2p [K11245]
- FKS1 (YLR342W): 1,3-beta-D-glucan synthase [K00706; EC 2.4.1.34]
- STE11 (YLR362W): mitogen-activated protein kinase kinase kinase STE11 [K11228; EC 2.7.11.25]
- ROM2 (YLR371W): Rho family guanine nucleotide exchange factor ROM2 [K19842]
- TUS1 (YLR425W): Rho family guanine nucleotide exchange factor TUS1 [K19843]
- SST2 (YLR452C): GTPase-activating protein SST2 [K19838]
- MIH1 (YMR036C): putative tyrosine protein phosphatase MIH1 [K02555; EC 3.1.3.48]
- MSN2 (YMR037C): stress-responsive transcriptional activator MSN2 [K09468]
- MCM1 (YMR043W): transcription factor MCM1 [K12412]
- MSS11 (YMR164C): Mss11p [K19816]
- HOT1 (YMR172W): Hot1p [K19815]
- CLN1 (YMR199W): cyclin CLN1 [K12760]
- FKS3 (YMR306W): putative 1,3-beta-D-glucan synthase [K00706; EC 2.4.1.34]
- MSG5 (YNL053W): tyrosine/serine/threonine protein phosphatase MSG5 [K11240; EC 3.1.3.48]
- MFA2 (YNL145W): mating pheromone A [K11235]
- YCK2 (YNL154C): serine/threonine protein kinase YCK2 [K02218; EC 2.7.11.1]
- SKO1 (YNL167C): Sko1p [K09051]
- BNI1 (YNL271C): formin BNI1 [K11238]
- WSC2 (YNL283C): Wsc2p [K11244]
- CLA4 (YNL298W): serine/threonine protein kinase CLA4 [K19833; EC 2.7.11.1]
- SSK2 (YNR031C): mitogen-activated protein kinase kinase kinase SSK2 [K11230; EC 2.7.11.25]
- GPD2 (YOL059W): glycerol-3-phosphate dehydrogenase (NAD(+)) GPD2 [K00006; EC 1.1.1.8]
- PKH2 (YOL100W): serine/threonine protein kinase PKH2 [K06276; EC 2.7.11.1]
- WSC3 (YOL105C): Wsc3p [K11244]
- SKM1 (YOL113W): putative serine/threonine protein kinase SKM1 [K19833; EC 2.7.11.1]
- GRE2 (YOL151W): methylglyoxal reductase (NADPH-dependent) GRE2 [K17741; EC 1.1.1.283]
- SLG1 (YOR008C): Slg1p [K11244]
- RGA1 (YOR127W): GTPase-activating protein RGA1 [K19839]
- PTP2 (YOR208W): tyrosine protein phosphatase PTP2 [K19806; EC 3.1.3.48]
- STE4 (YOR212W): G protein subunit beta [K04536]
- MKK1 (YOR231W): mitogen-activated protein kinase kinase MKK1 [K08294; EC 2.7.12.2]
- DIG1 (YPL049C): Dig1p [K11241]
- RLM1 (YPL089C): Rlm1p [K09265]
- BEM3 (YPL115C): GTPase-activating protein BEM3 [K19840]
- MKK2 (YPL140C): putative mitogen-activated protein kinase kinase MKK2 [K08294; EC 2.7.12.2]
- MF(ALPHA)1 (YPL187W): Mf(Alpha)1p [K11234]
- CLN2 (YPL256C): cyclin CLN2 [K06650]
- OPY2 (YPR075C): Opy2p [K19850]
- CLB2 (YPR119W): B-type cyclin CLB2 [K23469]
- CLB5 (YPR120C): B-type cyclin CLB5 [K06651]
- RHO1 (YPR165W): Rho family GTPase RHO1 [K04513]
